# Glycerolipid metabolism - Mustela nigripes (black-footed ferret)
KEGG pathway mnp00561
Organism: Mustela nigripes (black-footed ferret) (Eukaryotes > Animals > Mammals > Carnivora)
Derived from the reference map by orthology, which does not show that the pathway is active here.
Class: Metabolism > Lipid metabolism

[Triacylglycerol biosynthesis (module M00089, complete in this genome)]
Step 1: sn-Glycerol 3-phosphate => 1-Acyl-sn-glycerol 3-phosphate. sn-Glycerol 3-phosphate + Acyl-CoA <=> 1-Acyl-sn-glycerol 3-phosphate + CoA (R00851, EC 2.3.1.15). Catalysed by glycerol-3-phosphate O-acyltransferase 1/2: GPAT2 (132022373), GPAM (132016780); glycerol-3-phosphate O-acyltransferase 3/4: GPAT3 (132008033), GPAT4 (132006552).
Step 2: 1-Acyl-sn-glycerol 3-phosphate => Phosphatidate. Phosphatidate + CoA <=> 1-Acyl-sn-glycerol 3-phosphate + Acyl-CoA (R02241, EC 2.3.1.51). Catalysed by lysophosphatidate acyltransferase: AGPAT1 (132017837), AGPAT2 (132024236); lysocardiolipin and lysophospholipid acyltransferase: LCLAT1 (132021258); lysophospholipid acyltransferase 1/2: MBOAT1 (132017635), MBOAT2 (132021117); lysophosphatidic acid acyltransferase / lysophosphatidylinositol acyltransferase: AGPAT4 (132018448), AGPAT3 (132012448); lysophosphatidiate acyltransferase: AGPAT5 (132006372).
Step 3: Phosphatidate => 1,2-Diacyl-sn-glycerol. Phosphatidate + H2O <=> 1,2-Diacyl-sn-glycerol + Orthophosphate (R02239, EC 3.1.3.4). Catalysed by phospholipid phosphatase: PLPP3 (132000923), PLPP2 (132010664), PLPP1 (132028644); phosphatidate phosphatase LPIN: LPIN2 (132023507), LPIN1 (132021144), LPIN3 (132021929); diacylglycerol diphosphate phosphatase / phosphatidate phosphatase: PLPP4 (132015426), PLPP5 (132006556).
Step 4: 1,2-Diacyl-sn-glycerol => Triacylglycerol. Triacylglycerol + CoA <=> 1,2-Diacyl-sn-glycerol + Acyl-CoA (R02251, EC 2.3.1.20). Catalysed by diacylglycerol O-acyltransferase 1: DGAT1 (132014394); diacylglycerol O-acyltransferase 2: DGAT2 (132024524); 2-acylglycerol O-acyltransferase 3: MOGAT3 (132027150).

[Acylglycerol degradation (module M00098, complete in this genome)]
Step 1: Triacylglycerol => 1,2-Diacyl-sn-glycerol. Triacylglycerol + H2O <=> 1,2-Diacyl-sn-glycerol + Fatty acid (R02250, EC 3.1.1.3). Catalysed by bile salt-stimulated lipase: CEL (132024292); patatin-like phospholipase domain-containing protein 3: PNPLA3 (132019138); pancreatic triacylglycerol lipase: PNLIP (132015407); pancreatic lipase-related protein 1: PNLIPRP1 (132015408); pancreatic lipase-related protein 2: 132015409; pancreatic lipase-related protein 3: PNLIPRP3 (132016484); patatin-like phospholipase domain-containing protein 2: PNPLA2 (132016560); hepatic triacylglycerol lipase: LIPC (131999239); endothelial lipase: LIPG (132023618).
Step 2: 1,2-Diacyl-sn-glycerol => 1-Acylglycerol. 1,2-Diacyl-sn-glycerol + H2O <=> 1-Acylglycerol + Fatty acid (R02687, EC 3.1.1.3). Catalysed by bile salt-stimulated lipase: CEL; patatin-like phospholipase domain-containing protein 3: PNPLA3; pancreatic triacylglycerol lipase: PNLIP; pancreatic lipase-related protein 1: PNLIPRP1; pancreatic lipase-related protein 2: 132015409; pancreatic lipase-related protein 3: PNLIPRP3; patatin-like phospholipase domain-containing protein 2: PNPLA2; hepatic triacylglycerol lipase: LIPC; endothelial lipase: LIPG.
Step 3: 1-Acylglycerol => Glycerol. 1-Acylglycerol + H2O <=> Glycerol + Fatty acid (R01351, EC 3.1.1.23). Catalysed by acylglycerol lipase: MGLL (132011619); abhydrolase domain-containing protein 16A: ABHD16A (132017801).

[Further reactions]
- Glycerol => sn-Glycerol 3-phosphate. ATP + Glycerol <=> ADP + sn-Glycerol 3-phosphate (R00847, EC 2.7.1.30). Catalysed by glycerol kinase: GK (132007837), GK2 (132003446), 132020901.
- 1-Acylglycerol => 1-Acyl-sn-glycerol 3-phosphate. ATP + 1-Acylglycerol <=> ADP + 1-Acyl-sn-glycerol 3-phosphate (R02757, EC 2.7.1.94). Catalysed by acylglycerol kinase: AGK (132015632).
- 1-Acylglycerol => 1,2-Diacyl-sn-glycerol. Acyl-CoA + 1-Acylglycerol <=> CoA + 1,2-Diacyl-sn-glycerol (R03755, EC 2.3.1.22). Catalysed by 2-acylglycerol O-acyltransferase 3: MOGAT3; 2-acylglycerol O-acyltransferase 2: MOGAT2 (132011970); 2-acylglycerol O-acyltransferase 1: MOGAT1 (132013594).
- 1,2-Diacyl-sn-glycerol => Phosphatidate. ATP + 1,2-Diacyl-sn-glycerol <=> ADP + Phosphatidate (R02240, EC 2.7.1.107). Catalysed by diacylglycerol kinase (ATP): 132008203, 132008377, DGKI (132015670), DGKB (132015905), DGKH (132002503), DGKQ (132003461), DGKE (132004558), DGKG (132011960), DGKA (132019779), DGKD (132013656), DGKK (132007485).
- Digalactosyl-diacylglycerol => 1,2-Diacyl-3-beta-D-galactosyl-sn-glycerol. Digalactosyl-diacylglycerol + H2O <=> 1,2-Diacyl-3-beta-D-galactosyl-sn-glycerol + D-Galactose (R04470, EC 3.2.1.22). Catalysed by alpha-galactosidase: GLA (132007308).
- Triacylglycerol => Fatty acid + 1,2-Diacyl-sn-glycerol. Glycerol + Fatty acid <=> Triacylglycerol (R01350, EC 3.1.1.34). Catalysed by lipoprotein lipase: LPL (131998803).
- 1-Acylglycerol => 1,2-Diacyl-sn-glycerol. 2,3-Dehydroacyl-CoA + 1-Acylglycerol <=> CoA + 1,2-Diacyl-sn-glycerol (R03756, EC 2.3.1.22). Catalysed by 2-acylglycerol O-acyltransferase 3: MOGAT3; 2-acylglycerol O-acyltransferase 2: MOGAT2; 2-acylglycerol O-acyltransferase 1: MOGAT1.
- Glycerone => Glycerone phosphate. ATP + Glycerone <=> ADP + Glycerone phosphate (R01011, EC 2.7.1.29). Catalysed by triose/dihydroxyacetone kinase / FAD-AMP lyase (cyclizing): TKFC (132020372).
- Glycerol <=> D-Glyceraldehyde. Glycerol + NAD+ <=> D-Glyceraldehyde + NADH + H+ (R01036, EC 1.1.1.21). Catalysed by aldehyde reductase: AKR1B1 (132015688).
- D-Glyceraldehyde <=> D-Glycerate. D-Glyceraldehyde + NAD+ + H2O <=> D-Glycerate + NADH + H+ (R01752, EC 1.2.1.3). Catalysed by aldehyde dehydrogenase (NAD+): ALDH2 (132023163), ALDH1B1 (132024587), ALDH3A2 (132003803), ALDH16A1 (132005676); aldehyde dehydrogenase family 9 member A1: ALDH9A1 (132025732); aldehyde dehydrogenase family 7 member A1: ALDH7A1 (132028862).
- D-Glycerate => 2-Phospho-D-glycerate. D-Glycerate + ATP <=> 2-Phospho-D-glycerate + ADP (R08572, EC 2.7.1.165). Catalysed by glycerate 2-kinase: GLYCTK (132011392).
- Glycerol <=> D-Glyceraldehyde. Glycerol + NADP+ <=> D-Glyceraldehyde + NADPH + H+ (R01041, EC 1.1.1.2, 1.1.1.21). Catalysed by alcohol dehydrogenase (NADP+): AKR1A1 (132000798); aldehyde reductase: AKR1B1.

[Compounds on the reference map, across all species]
UDP-glucose; Acyl-CoA; sn-Glycerol 3-phosphate; D-Glucose 1-phosphate; Glycerone phosphate; Glycerol; Fatty acid; Acyl-[acyl-carrier protein]; Glycerone; 3-Phospho-D-glycerate; D-Glycerate; Phosphatidate; Triacylglycerol; D-Glyceraldehyde; 2-Phospho-D-glycerate; 1,2-Diacyl-sn-glycerol; 1-Acyl-sn-glycerol 3-phosphate; 3-Hydroxypropanal; 1-Acylglycerol; Acyl phosphate; Propane-1,3-diol; 1,2-Diacyl-3-beta-D-galactosyl-sn-glycerol; 3-D-Glucosyl-1,2-diacylglycerol; 2-Acyl-3-O-(beta-D-galactosyl)-sn-glycerol; 1,2-Diacyl-3-[3-(alpha-D-N-acetylneuraminyl)-beta-D-galactosyl]-sn-glycerol; 3-beta-D-Galactosyl-sn-glycerol; Digalactosyl-diacylglycerol; Acyl1-monogalactosyl-diacylglycerol; Diglucosyldiacylglycerol; Glycerophosphoglycoglycerolipid; Lipoteichoic acid; 1,2-Diacyl-3-alpha-D-glucosyl-sn-glycerol; alpha-Kojibiosyldiacylglycerol; UDP-6-sulfoquinovose; Sulfoquinovosyldiacylglycerol; Glycerophosphoglycoglycerolipid; Lipoteichoic acid; 1,2-Diacyl-3-O-[beta-D-galactosyl-(1->6)-beta-D-galactosyl]-sn-glycerol

[Modules complete in this genome]
- Acylglycerol degradation (M00098)
- Triacylglycerol biosynthesis (M00089)

[Related pathways]
- Glycolysis / Gluconeogenesis; Fatty acid degradation; Glycerophospholipid metabolism
